Lysine biosynthesis in Aquimarina AD10

Genome GCF_003443715.1 (Bacteroidota); 11 of 12 orthologous groups present.

- MetL1, Aspartate kinase (COG0527; EC 2.7.2.4): D1816_RS00320 (WP_066311252.1, 445 aa), D1816_RS04985 (WP_118501417.1, 814 aa), D1816_RS11875 (WP_233565291.1, 804 aa), D1816_RS14255 (WP_066314910.1, 417 aa)
- Asd, Aspartate-semialdehyde dehydrogenase (COG0136; EC 1.2.1.11): D1816_RS17100 (WP_066315378.1, 330 aa)
- DapA, 4-hydroxy-tetrahydrodipicolinate synthase (COG0329; EC 4.3.3.7): D1816_RS25200 (WP_118506139.1, 292 aa)
- DapB, 4-hydroxy-tetrahydrodipicolinate reductase (COG0289; EC 1.17.1.8): D1816_RS08830 (WP_066319617.1, 234 aa)
- DapD, Tetrahydrodipicolinate N-succinyltransferase (COG2171; EC 2.3.1.117): D1816_RS24805 (WP_118506097.1, 271 aa)
- AbgB, N-acetyldiaminopimelate deacetylase (COG1473; EC 3.5.1.47): D1816_RS02765 (WP_066310862.1, 428 aa)
- DapF, Diaminopimelate epimerase (COG0253; EC 5.1.1.7): D1816_RS25085 (WP_066311599.1, 261 aa)
- LysA, Diaminopimelate decarboxylase (COG0019; EC 4.1.1.20): D1816_RS05225 (WP_199729956.1, 425 aa), D1816_RS24605 (WP_066313738.1, 410 aa)
- ARO8, 2-aminoadipate aminotransferase (COG1167; EC 2.6.1.39): D1816_RS05485 (WP_118501470.1, 495 aa)
- LysX, LysW-2-aminoadipate ligase (COG0189; EC 6.3.2.43): D1816_RS01040 (WP_233565298.1, 462 aa), D1816_RS05015 (WP_082832301.1, 343 aa), D1816_RS15650 (WP_158597721.1, 284 aa), D1816_RS16905 (WP_118504361.1, 326 aa), D1816_RS17525 (WP_066315624.1, 290 aa)
- Saccharopine reductase, EC 1.5.1.10 (COG1748): D1816_RS18365 (WP_066315960.1, 456 aa)
Not found in this genome: Lys2b (COG3320)
